# Porphyrin metabolism - Hibiscus syriacus (Rose-of-Sharon)
KEGG pathway hsyr00860
Organism: Hibiscus syriacus (Rose-of-Sharon) (Eukaryotes > Plants > Eudicots > Mallow family)
Genes are placed on KEGG's reference pathway by orthology. The organism may not use every step.
Class: Metabolism > Metabolism of cofactors and vitamins

Porphyrins are a group of chemical compounds with the backbone ring structure consisting of four linked pyrrole units. Metal complexes of porphyrins, as well as those of corrinoids with the one-carbon shorter ring structure, play important biological roles. They include iron-containing heme, magnesium-containing chlorophyll, nickel-containing coenzyme F430 and cobalt-containing cobamide (such as vitamin B12 coenzyme) as shown in this map.

Heme biosynthesis, plants and bacteria, glutamate => heme (module M00121, complete in this genome):
(1) L-Glutamate => L-Glutamyl-tRNA(Glu). tRNA(Glu) + L-Glutamate + ATP <=> L-Glutamyl-tRNA(Glu) + Diphosphate + AMP (R05578, EC 6.1.1.17). Catalysed by glutamyl-tRNA synthetase: 120128179, 120172872, 120175984, 120213185.
(2) L-Glutamyl-tRNA(Glu) => (S)-4-Amino-5-oxopentanoate. L-Glutamyl-tRNA(Glu) + NADPH + H+ <=> (S)-4-Amino-5-oxopentanoate + tRNA(Glu) + NADP+ (R04109, EC 1.2.1.70). Catalysed by glutamyl-tRNA reductase: 120118267, 120139467, 120154295, 120156211, 120175886, 120180179, 120198331.
(3) (S)-4-Amino-5-oxopentanoate => 5-Aminolevulinate. 5-Aminolevulinate <=> (S)-4-Amino-5-oxopentanoate (R02272, EC 5.4.3.8). Catalysed by glutamate-1-semialdehyde 2,1-aminomutase: 120117246, 120125099, 120149326, 120203037.
(4) 5-Aminolevulinate => Porphobilinogen. 2 5-Aminolevulinate <=> Porphobilinogen + 2 H2O (R00036, EC 4.2.1.24). Catalysed by porphobilinogen synthase: 120130039, 120176373, 120216944.
(5) Porphobilinogen => Hydroxymethylbilane. 4 Porphobilinogen + H2O <=> Hydroxymethylbilane + 4 Ammonia (R00084, EC 2.5.1.61). Catalysed by hydroxymethylbilane synthase: 120115907, 120171424, 120215008.
(6) Hydroxymethylbilane => Uroporphyrinogen III. Hydroxymethylbilane <=> Uroporphyrinogen III + H2O (R03165, EC 4.2.1.75). Catalysed by uroporphyrinogen-III synthase: 120168267, 120198883.
(7) Uroporphyrinogen III => Coproporphyrinogen III. Uroporphyrinogen III <=> Coproporphyrinogen III + 4 CO2 (R03197, EC 4.1.1.37). Catalysed by uroporphyrinogen decarboxylase: 120127930, 120131423, 120154538, 120155413, 120155457, 120157705, 120172273, 120175719, 120180571, 120207992.
(8) Coproporphyrinogen III => Protoporphyrinogen IX. Coproporphyrinogen III + Oxygen <=> Protoporphyrinogen IX + 2 CO2 + 2 H2O (R03220, EC 1.3.3.3). Catalysed by coproporphyrinogen III oxidase: 120129551, 120136912, 120177345, 120196655.
(9) Protoporphyrinogen IX => Protoporphyrin. Protoporphyrinogen IX + 3 Oxygen <=> Protoporphyrin + 3 Hydrogen peroxide (R03222, EC 1.3.3.4). Catalysed by protoporphyrinogen/coproporphyrinogen III oxidase: 120135362, 120158285, 120193090.
(10) Protoporphyrin => Heme. Protoporphyrin + Fe2+ <=> Heme + 2 H+ (R00310, EC 4.98.1.1). Catalysed by protoporphyrin/coproporphyrin ferrochelatase: 120133835, 120144477, 120149586, 120182310, 120184540, 120209472.

Heme biosynthesis, bacteria, glutamyl-tRNA => coproporphyrin III => heme (module M00926, partly present):
(1) L-Glutamyl-tRNA(Glu) => (S)-4-Amino-5-oxopentanoate. Reaction R04109 (120118267, 120139467, 120154295, 120156211, 120175886, 120180179, 120198331), as in step 2 of module M00121.
(2) (S)-4-Amino-5-oxopentanoate => 5-Aminolevulinate. Reaction R02272 (120117246, 120125099, 120149326, 120203037), as in step 3 of module M00121.
(3) 5-Aminolevulinate => Porphobilinogen. Reaction R00036 (120130039, 120176373, 120216944), as in step 4 of module M00121.
(4) Porphobilinogen => Hydroxymethylbilane. Reaction R00084 (120115907, 120171424, 120215008), as in step 5 of module M00121.
(5) Hydroxymethylbilane => Uroporphyrinogen III. Reaction R03165 (120168267, 120198883), as in step 6 of module M00121.
(6) Uroporphyrinogen III => Coproporphyrinogen III. Reaction R03197 (120127930, 120131423, 120154538, 120155413, 120155457, 120157705, 120172273, 120175719, 120180571, 120207992), as in step 7 of module M00121.
(7) Coproporphyrinogen III => Coproporphyrin III. Coproporphyrinogen III + 3 Oxygen <=> Coproporphyrin III + 3 Hydrogen peroxide (R04178, EC 1.3.3.15). Catalysed by protoporphyrinogen/coproporphyrinogen III oxidase: 120135362, 120158285, 120193090.
(8) Coproporphyrin III => Fe-coproporphyrin III. Fe-coproporphyrin III + 2 H+ <=> Coproporphyrin III + Fe2+ (R11329, EC 4.99.1.9). Catalysed by protoporphyrin/coproporphyrin ferrochelatase: 120133835, 120144477, 120149586, 120182310, 120184540, 120209472.
(9) Fe-coproporphyrin III => Heme. Reaction R11522. No gene is listed for this step.

Siroheme biosynthesis, glutamyl-tRNA => siroheme (module M00846, partly present):
(1) L-Glutamyl-tRNA(Glu) => (S)-4-Amino-5-oxopentanoate. Reaction R04109 (120118267, 120139467, 120154295, 120156211, 120175886, 120180179, 120198331), as in step 2 of module M00121.
(2) (S)-4-Amino-5-oxopentanoate => 5-Aminolevulinate. Reaction R02272 (120117246, 120125099, 120149326, 120203037), as in step 3 of module M00121.
(3) 5-Aminolevulinate => Porphobilinogen. Reaction R00036 (120130039, 120176373, 120216944), as in step 4 of module M00121.
(4) Porphobilinogen => Hydroxymethylbilane. Reaction R00084 (120115907, 120171424, 120215008), as in step 5 of module M00121.
(5) Hydroxymethylbilane => Uroporphyrinogen III. Reaction R03165 (120168267, 120198883), as in step 6 of module M00121.
(6) Uroporphyrinogen III => Precorrin 2. 2 S-Adenosyl-L-methionine + Uroporphyrinogen III <=> 2 S-Adenosyl-L-homocysteine + Precorrin 2 (R03194, EC 2.1.1.107). Catalysed by uroporphyrin-III C-methyltransferase: 120125360, 120154629, 120159615.
(7) Precorrin 2 => Sirohydrochlorin. Reaction R03947. No gene is listed for this step.
(8) Sirohydrochlorin => Siroheme. Siroheme + 2 H+ <=> Fe2+ + Sirohydrochlorin (R02864, EC 4.99.1.4). Catalysed by sirohydrochlorin ferrochelatase: 120122863, 120210134.

Further reactions:
  Uroporphyrinogen I => Coproporphyrinogen I. Uroporphyrinogen I <=> Coproporphyrinogen I + 4 CO2 (R04972, EC 4.1.1.37). Catalysed by uroporphyrinogen decarboxylase: 120127930, 120131423, 120154538, 120155413, 120155457, 120157705, 120172273, 120175719, 120180571, 120207992.
  Protoporphyrin => Magnesium protoporphyrin. ATP + Protoporphyrin + Magnesium cation + H2O <=> ADP + Orthophosphate + Magnesium protoporphyrin + 2 H+ (R03877, EC 6.6.1.1). Catalysed by magnesium chelatase subunit H: 120208676; magnesium chelatase subunit D: 120189221, 120209114; magnesium chelatase subunit I: 120170855, 120206035, 120210462, 120214612.
  Magnesium protoporphyrin => Magnesium protoporphyrin monomethyl ester. S-Adenosyl-L-methionine + Magnesium protoporphyrin <=> S-Adenosyl-L-homocysteine + Magnesium protoporphyrin monomethyl ester (R04237, EC 2.1.1.11). Catalysed by magnesium-protoporphyrin O-methyltransferase: 120167060.
  Magnesium protoporphyrin monomethyl ester => 13(1)-Hydroxy-magnesium-protoporphyrin IX 13-monomethyl ester. Magnesium protoporphyrin monomethyl ester + NADPH + H+ + Oxygen <=> 13(1)-Hydroxy-magnesium-protoporphyrin IX 13-monomethyl ester + NADP+ + H2O (R06265, EC 1.14.13.81). Catalysed by magnesium-protoporphyrin IX monomethyl ester (oxidative) cyclase: 120135502, 120198142.
  13(1)-Hydroxy-magnesium-protoporphyrin IX 13-monomethyl ester => 13(1)-Oxo-magnesium-protoporphyrin IX 13-monomethyl ester. 13(1)-Hydroxy-magnesium-protoporphyrin IX 13-monomethyl ester + NADPH + H+ + Oxygen <=> 13(1)-Oxo-magnesium-protoporphyrin IX 13-monomethyl ester + NADP+ + 2 H2O (R06266, EC 1.14.13.81). Catalysed by magnesium-protoporphyrin IX monomethyl ester (oxidative) cyclase: 120135502, 120198142.
  13(1)-Oxo-magnesium-protoporphyrin IX 13-monomethyl ester => Divinylprotochlorophyllide. 13(1)-Oxo-magnesium-protoporphyrin IX 13-monomethyl ester + NADPH + H+ + Oxygen <=> Divinylprotochlorophyllide + NADP+ + 2 H2O (R06267, EC 1.14.13.81). Catalysed by magnesium-protoporphyrin IX monomethyl ester (oxidative) cyclase: 120135502, 120198142.
  Protochlorophyllide => Chlorophyllide. Chlorophyllide + NADP+ <=> Protochlorophyllide + NADPH + H+ (R03845, EC 1.3.1.33). Catalysed by protochlorophyllide reductase: 120123335, 120162284, 120164496, 120188338, 120219472.
  Chlorophyllide => Chlorophyll a. Chlorophyllide + Phytyl diphosphate <=> Chlorophyll a + Diphosphate (R06284, EC 2.5.1.62). Catalysed by chlorophyll/bacteriochlorophyll a synthase: 120142838, 120188285.
  Chlorophyll a => Chlorophyllide. Chlorophyll a + H2O <=> Chlorophyllide + Phytol (R05618, EC 3.1.1.14). Catalysed by chlorophyllase: 120147021, 120204241.
  Chlorophyllide => 7(1)-Hydroxychlorophyllide a. Chlorophyllide + Oxygen + NADPH + H+ <=> 7(1)-Hydroxychlorophyllide a + H2O + NADP+ (R08203, EC 1.14.13.122). Catalysed by chlorophyllide a oxygenase: 120155876, 120176348, 120191164, 120203116, 120215535, 120218580.
  7(1)-Hydroxychlorophyllide a => Chlorophyllide b. 7(1)-Hydroxychlorophyllide a + Oxygen + NADPH + H+ <=> Chlorophyllide b + 2 H2O + NADP+ (R08204, EC 1.14.13.122). Catalysed by chlorophyllide a oxygenase: 120155876, 120176348, 120191164, 120203116, 120215535, 120218580.
  Chlorophyllide b => 7(1)-Hydroxychlorophyllide a. 7(1)-Hydroxychlorophyllide a + NAD+ <=> Chlorophyllide b + NADH + H+ (R08914, EC 1.1.1.294). Catalysed by chlorophyll(ide) b reductase: 120123241, 120129006, 120140899, 120153831, 120156655, 120182141, 120201921, 120218841.
  Chlorophyllide => Pheophorbide a. Chlorophyllide + 2 H+ <=> Pheophorbide a + Magnesium cation (R09033, EC 4.99.1.10). Catalysed by magnesium dechelatase: 120117375, 120139976, 120142869, 120163535, 120166864, 120191113, 120203617, 120218561.
  Pheophorbide a => Red chlorophyll catabolite. Pheophorbide a + 2 Reduced ferredoxin + 2 H+ + Oxygen <=> Red chlorophyll catabolite + 2 Oxidized ferredoxin (R08921, EC 1.14.15.17). Catalysed by pheophorbide a oxygenase: 120142006, 120144094, 120159901, 120160010.
  Red chlorophyll catabolite => Primary fluorescent chlorophyll catabolite. Primary fluorescent chlorophyll catabolite + 2 Oxidized ferredoxin <=> Red chlorophyll catabolite + 2 Reduced ferredoxin + 2 H+ (R09032, EC 1.3.7.12). Catalysed by red chlorophyll catabolite reductase: 120139375, 120171786, 120196829.
  Bacteriochlorophyllide b => Geranylgeranyl bacteriochlorophyllide b. Bacteriochlorophyllide b + Geranylgeranyl diphosphate <=> Geranylgeranyl bacteriochlorophyllide b + Diphosphate (R11517, EC 2.5.1.133). Catalysed by chlorophyll/bacteriochlorophyll a synthase: 120142838, 120188285.
  Geranylgeranyl bacteriochlorophyllide b => Bacteriochlorophyll b. Geranylgeranyl bacteriochlorophyllide b + 3 NADPH + 3 H+ <=> Bacteriochlorophyll b + 3 NADP+ (R11518, EC 1.3.1.111). Catalysed by geranylgeranyl diphosphate/geranylgeranyl-bacteriochlorophyllide a reductase: 120142800, 120158728, 120168859.
  Bacteriochlorophyllide a => Geranylgeranyl bacteriochlorophyllide a. Geranylgeranyl diphosphate + Bacteriochlorophyllide a <=> Geranylgeranyl bacteriochlorophyllide a + Diphosphate (R11514, EC 2.5.1.133). Catalysed by chlorophyll/bacteriochlorophyll a synthase: 120142838, 120188285.
  Geranylgeranyl bacteriochlorophyllide a => Bacteriochlorophyll a. Bacteriochlorophyll a + 3 NADP+ <=> Geranylgeranyl bacteriochlorophyllide a + 3 NADPH + 3 H+ (R11226, EC 1.3.1.111). Catalysed by geranylgeranyl diphosphate/geranylgeranyl-bacteriochlorophyllide a reductase: 120142800, 120158728, 120168859.
  Chlorophyllide b => 7(1)-Hydroxychlorophyllide a. 7(1)-Hydroxychlorophyllide a + NADP+ <=> Chlorophyllide b + NADPH + H+ (R08915, EC 1.1.1.294). Catalysed by chlorophyll(ide) b reductase: 120123241, 120129006, 120140899, 120153831, 120156655, 120182141, 120201921, 120218841.
  Chlorophyllide b => Chlorophyll b. Chlorophyllide b + Phytyl diphosphate <=> Chlorophyll b + Diphosphate (R09067, EC 2.5.1.62). Catalysed by chlorophyll/bacteriochlorophyll a synthase: 120142838, 120188285.
  Chlorophyll b => Chlorophyllide b. Chlorophyll b + H2O <=> Chlorophyllide b + Phytol (R09068, EC 3.1.1.14). Catalysed by chlorophyllase: 120147021, 120204241.
  Chlorophyll b => 7(1)-Hydroxychlorophyll a. 7(1)-Hydroxychlorophyll a + NAD+ <=> Chlorophyll b + NADH + H+ (R09069, EC 1.1.1.294). Catalysed by chlorophyll(ide) b reductase: 120123241, 120129006, 120140899, 120153831, 120156655, 120182141, 120201921, 120218841.
  7(1)-Hydroxychlorophyll a => Chlorophyll a. 7(1)-Hydroxychlorophyll a + 2 Reduced ferredoxin + 2 H+ <=> Chlorophyll a + 2 Oxidized ferredoxin + H2O (R09071, EC 1.17.7.2). Catalysed by 7-hydroxymethyl chlorophyll a reductase: 120178319, 120212731.
  Chlorophyll a => Pheophytin a. Chlorophyll a + 2 H+ <=> Pheophytin a + Magnesium cation (R08584, EC 4.99.1.10). Catalysed by magnesium dechelatase: 120117375, 120139976, 120142869, 120163535, 120166864, 120191113, 120203617, 120218561.
  Chlorophyll b => 7(1)-Hydroxychlorophyll a. 7(1)-Hydroxychlorophyll a + NADP+ <=> Chlorophyll b + NADPH + H+ (R09070, EC 1.1.1.294). Catalysed by chlorophyll(ide) b reductase: 120123241, 120129006, 120140899, 120153831, 120156655, 120182141, 120201921, 120218841.
  Divinylprotochlorophyllide => Divinyl chlorophyllide a. Divinyl chlorophyllide a + NADP+ <=> Divinylprotochlorophyllide + NADPH + H+ (R06286, EC 1.3.1.33). Catalysed by protochlorophyllide reductase: 120123335, 120162284, 120164496, 120188338, 120219472.
  Divinyl chlorophyllide a => Chlorophyllide. Divinyl chlorophyllide a + NADPH + H+ <=> Chlorophyllide + NADP+ (R06272, EC 1.3.1.75). Catalysed by divinyl chlorophyllide a 8-vinyl-reductase: 120119369, 120201876.
  Divinylprotochlorophyllide => Protochlorophyllide. Divinylprotochlorophyllide + NADPH + H+ <=> Protochlorophyllide + NADP+ (R06896, EC 1.3.1.75). Catalysed by divinyl chlorophyllide a 8-vinyl-reductase: 120119369, 120201876.
  Fe2+ => Fe3+. Oxygen + 4 Fe2+ + 4 H+ <=> 4 Fe3+ + 2 H2O (R00078, EC 1.16.3.1). Catalysed by ferritin heavy chain: 120115478, 120116195, 120130360, 120135731, 120138708, 120139700, 120157789, 120176500, 120190305, 120198266, 120200608, 120204548, 120207314; frataxin: 120171526, 120172682, 120178132, 120197008.
  Biliverdin => (3Z)-Phytochromobilin. (3Z)-Phytochromobilin + 2 Oxidized ferredoxin <=> Biliverdin + 2 Reduced ferredoxin (R03678, EC 1.3.7.4). Catalysed by phytochromobilin:ferredoxin oxidoreductase: 120117492, 120143576.
  Heme => Heme O. Heme + H2O + trans,trans-Farnesyl diphosphate <=> Heme O + Diphosphate (R07411, EC 2.5.1.141). Catalysed by heme o synthase: 120175252, 120191723, 120197981.
  Heme O => Heme A. Heme O + H2O + 2 Acceptor <=> Heme A + 2 Reduced acceptor (R07412, EC 1.17.99.9). Catalysed by heme a synthase: 120120181.
  Heme => Biliverdin + Fe2+. Heme + 6 Reduced ferredoxin + 3 Oxygen + 6 H+ <=> Biliverdin + Fe2+ + CO + 6 Oxidized ferredoxin + 3 H2O (R11579, EC 1.14.15.20). Catalysed by heme oxygenase (biliverdin-producing, ferredoxin): 120117609, 120169222, 120180012, 120183639, 120183748, 120184923, 120218690.

Modules complete in this genome:
  Heme biosynthesis, plants and bacteria, glutamate => heme (M00121)
